Tryptophan metabolism - Nonlabens tegetincola
KEGG pathway nsd00380
Organism: Nonlabens tegetincola (Prokaryotes > Bacteria > Bacteroidota > Nonlabens)
Projected from a reference pathway through KEGG orthologs, so not all of it need apply to this organism.
Only part of this genome's gene assignments is listed here.
Class: Metabolism > Amino acid metabolism

## Reactions
  L-Tryptophan => L-Formylkynurenine. L-Tryptophan + Oxygen <=> L-Formylkynurenine (R00678, EC 1.13.11.11). Catalysed by tryptophan 2,3-dioxygenase: BST91_12845.
  3-Hydroxyanthranilate => Cinnavalininate. 2 3-Hydroxyanthranilate + 4 Oxygen <=> Cinnavalininate + 2 Superoxide + 2 Hydrogen peroxide + 2 H+ (R02670, EC 1.11.1.21). Catalysed by catalase-peroxidase: BST91_05010.
  Indole-3-acetaldehyde => Indole-3-acetate. Indole-3-acetaldehyde + NAD+ + H2O <=> Indole-3-acetate + NADH + H+ (R02678, EC 1.2.1.3). Catalysed by aldehyde dehydrogenase (NAD+): BST91_01100, BST91_05415.
  (Indol-3-yl)acetamide => Indole-3-acetate. (Indol-3-yl)acetamide + H2O <=> Indole-3-acetate + Ammonia (R03096, EC 3.5.1.4). Catalysed by amidase: BST91_08335.
  3-Indoleacetonitrile => Indole-3-acetate. 3-Indoleacetonitrile + 2 H2O <=> Indole-3-acetate + Ammonia (R03093, EC 3.5.5.1). Catalysed by nitrilase: BST91_09745.
  2-Oxoadipate => Glutaryl-CoA. 2-Oxoadipate + CoA + NAD+ <=> Glutaryl-CoA + CO2 + NADH + H+ (R01933, EC 1.2.1.-). Catalysed by dihydrolipoyl dehydrogenase: BST91_03895, BST91_08500; 2-oxoglutarate dehydrogenase E2 component (dihydrolipoamide succinyltransferase): BST91_08240, BST91_08940.
  Acetoacetyl-CoA => Acetyl-CoA. 2 Acetyl-CoA <=> CoA + Acetoacetyl-CoA (R00238, EC 2.3.1.9). Catalysed by acetyl-CoA C-acetyltransferase: BST91_06330.
  5-Hydroxyindoleacetaldehyde => 5-Hydroxyindoleacetate. 5-Hydroxyindoleacetaldehyde + NAD+ + H2O <=> 5-Hydroxyindoleacetate + H+ + NADH (R04903, EC 1.2.1.3). Catalysed by aldehyde dehydrogenase (NAD+): BST91_01100, BST91_05415.

## Modules complete in this genome
  Tryptophan metabolism, tryptophan => kynurenine => 2-aminomuconate (M00038)
  NAD biosynthesis, tryptophan => quinolinate => NAD (M00912)
